Glyoxylate cycle in Deinococcus psychrotolerans

Class: Carbohydrate metabolism. Proteins placed by automatic annotation (unreviewed entries).

Sub-pathway: (S)-malate from isocitrate
Step 2 of 2: malate synthase (EC 2.3.3.9). Genes: aceB (EHF33_17900, A0A3G8YQA3)
  glyoxylate + acetyl-CoA + H2O = (S)-malate + CoA + H(+) [RHEA:18181]
